Terpenoid backbone biosynthesis in Lelliottia amnigena
Subsystem of Lelliottia_amnigena_S22_bc22__testmultiplegenomes_RAST_fbamodel_SEED_model (TheMEMOLab/SalmonMicrobialGenomeAtlas_SMGA), a genome-scale metabolic model of Lelliottia amnigena. It holds 11 reactions and 9 genes.
The model file names no subsystems; reactions are grouped by the subsystem or pathway that their identifiers have in BiGG, VMH, KEGG or MetaCyc, so a group may be only a fragment of its pathway.

1. 1-Deoxy-D-xylulose-5-phosphate isomeroreductase, EC 1.1.1.267
   NADP + 2-C-methyl-D-erythritol4-phosphate <=> NADPH + H+ + 1-deoxy-D-xylulose5-phosphate  (cytosol_0)
   Genes: Lelliottia_amnigena_S22_bc22__testmultiplegenomes.RAST.CDS.1526

2. 1-hydroxy-2-methyl-2-(E)-butenyl 4-diphosphate reductase (dmpp), EC 1.17.1.2
   NADH + H+ + 1-Hydroxy-2-methyl-2-butenyl 4-diphosphate => H2O + NAD + DMAPP  (cytosol_0)
   Genes: Lelliottia_amnigena_S22_bc22__testmultiplegenomes.RAST.CDS.1670

3. Isopentenyl-diphosphate delta3-delta2-isomerase, EC 5.3.3.2
   Isopentenyldiphosphate <=> DMAPP  (cytosol_0)
   Genes: Lelliottia_amnigena_S22_bc22__testmultiplegenomes.RAST.CDS.3313 or Lelliottia_amnigena_S22_bc22__testmultiplegenomes.RAST.CDS.3314

4. Dimethylallyl-diphosphate:isopentenyl-diphosphate, EC 2.5.1.1
   Isopentenyldiphosphate + DMAPP => PPi + H+ + Geranyldiphosphate  (cytosol_0)
   Genes: Lelliottia_amnigena_S22_bc22__testmultiplegenomes.RAST.CDS.1382

5. Geranyl-diphosphate:isopentenyl-diphosphate geranyltrans-transferase, EC 2.5.1.10
   Isopentenyldiphosphate + Geranyldiphosphate => PPi + H+ + Farnesyldiphosphate  (cytosol_0)
   Genes: Lelliottia_amnigena_S22_bc22__testmultiplegenomes.RAST.CDS.1382

6. 2E 6E farnesyl diphosphate isopentenyl diphosphate farnesyltranstransferase adding 5 isopentenyl units, EC 2.5.1.90
   5 Isopentenyldiphosphate + Farnesyldiphosphate => 5 PPi + 5 H+ + Farnesylfarnesylgeraniol  (cytosol_0)
   Genes: Lelliottia_amnigena_S22_bc22__testmultiplegenomes.RAST.CDS.2965

7. CTP: 2-C-Methyl-D-erythritol 4-phosphate cytidylyltransferase, EC 2.7.7.60
   CTP + 2-C-methyl-D-erythritol4-phosphate => PPi + 4--cytidine5-diphospho-2-C-methyl-D-erythritol  (cytosol_0)
   Genes: Lelliottia_amnigena_S22_bc22__testmultiplegenomes.RAST.CDS.3423

8. ATP 4 Cytidine 5 diphospho 2 C methyl D erythritol 2 phosphotransferase, EC 2.7.1.148
   ATP + 4--cytidine5-diphospho-2-C-methyl-D-erythritol => ADP + H+ + 2-phospho-4--cytidine5-diphospho-2-C-methyl-D-erythritol  (cytosol_0)
   Genes: Lelliottia_amnigena_S22_bc22__testmultiplegenomes.RAST.CDS.4489

9. 2 Phospho 4 cytidine 5 diphospho 2 C methyl D erythritol CMP lyase cyclizing, EC 4.6.1.12
   2-phospho-4--cytidine5-diphospho-2-C-methyl-D-erythritol <=> CMP + 2-C-methyl-D-erythritol2-4-cyclodiphosphate  (cytosol_0)
   Genes: Lelliottia_amnigena_S22_bc22__testmultiplegenomes.RAST.CDS.3424

10. isopentenyl-diphosphate:NAD(P)+ oxidoreductase, EC 1.17.1.2
   NADPH + H+ + 1-Hydroxy-2-methyl-2-butenyl 4-diphosphate => H2O + NADP + Isopentenyldiphosphate  (cytosol_0)
   Genes: Lelliottia_amnigena_S22_bc22__testmultiplegenomes.RAST.CDS.1670

11. 2E 6E farnesyl diphosphate isopentenyl diphosphate cistransferase adding 8 isopentenyl units, EC 2.5.1.31
   7 Isopentenyldiphosphate + trans,trans,cis-Geranylgeranyl diphosphate => 7 H+ + 7 PPi + Bactoprenyl diphosphate  (cytosol_0)
   Genes: unknown gene

Genes: Lelliottia_amnigena_S22_bc22__testmultiplegenomes.RAST.CDS.1526, Lelliottia_amnigena_S22_bc22__testmultiplegenomes.RAST.CDS.3313, Lelliottia_amnigena_S22_bc22__testmultiplegenomes.RAST.CDS.3314, Lelliottia_amnigena_S22_bc22__testmultiplegenomes.RAST.CDS.3424, Lelliottia_amnigena_S22_bc22__testmultiplegenomes.RAST.CDS.4489, Lelliottia_amnigena_S22_bc22__testmultiplegenomes.RAST.CDS.1670, Lelliottia_amnigena_S22_bc22__testmultiplegenomes.RAST.CDS.3423, Lelliottia_amnigena_S22_bc22__testmultiplegenomes.RAST.CDS.1382, Lelliottia_amnigena_S22_bc22__testmultiplegenomes.RAST.CDS.2965